Organism: Arabidopsis lyrata
Source: PlantRegMap
Method: promoter motif matches that lie in conserved elements or pass the FunTFBS conservation filter

Targets with a functional binding site (FunTFBS) (38):
317768 319438 329751 330675 331653 473168 474377 475032 475139 476623 477473 478217 478288 479889 480240 484701 486188 487468 487469 488760 489770 493014 496147 887679 890951
891043 897920 920105 922436 927772 929257 930186 938724 939889 941399 945390 946999 949862

Targets with a motif in a conserved element (183):
912918, 894287, 938506, 941166, 479436, 921048, 344104, 485482, 482159, 349549, 487963, 478309, 911478, 488854, 481008, 941877, 477851, 332561, 483786, 478787, 316902, 480950, 901513, 333077, 925614,
904884, 888113, 485239, 944382, 934108, 902003, 915783, 475924, 474228, 901342, 943375, 486566, 486567, 486132, 483709, 332465, 487274, 479358, 927447, 942303, 492483, 480561, 483726, 487629, 489418,
948820, 951157, 481838, 492629, 315565, 487465, 324619, 900876, 324620, 941405, 472062, 932390, 887912, 919381, 494763, 479158, 477308, 484109, 494520, 478222, 939686, 478590, 476748, 486934, 492715,
906360, 475252, 905526, 944597, 479848, 482774, 471850, 911943, 943082, 345050, 903668, 905519, 901794, 887765, 950423, 486059, 905516, 945561, 472617, 359088, 945240, 473318, 483727, 945828, 932812,
489063, 473319, 488415, 936523, 489695, 487769, 939595, 482586, 484486, 339407, 493847, 479887, 948636, 938656, 333078, 487080, 478591, 475584, 490319, 477742, 943533, 473137, 487770, 493043, 916851,
919890, 476641, 311738, 910344, 934271, 325218, 494345, 488418, 890876, 475103, 479323, 496019, 929810, 496336, 486119, 318610, 903715, 487303, 945261, 910483, 929717, 483055, 907879, 483730, 491050,
942429, 487630, 947705, 489973, 932377, 477839, 941181, 495104, 907852, 944592, 482277, 338769, 485424, 913807, 477715, 492980, 483710, 951975, 491983, 479946, 928157, 934932, 939890, 944750, 933464,
493541, 917419, 936547, 334946, 332577, 486999, 944951, 929066

Regulon: 888763 targets
